Organism: Haloferax mucosum ATCC BAA-1512. Proteins placed by automatic annotation (unreviewed entries).

Sub-pathway: isopentenyl diphosphate from (R)-mevalonate
Step 1 of 3: mevalonate kinase (EC 2.7.1.36). Genes: mvk (C440_11223, M0IEA7)
  (R)-mevalonate + ATP = (R)-5-phosphomevalonate + ADP + H(+) [RHEA:17065]

Pathway: isopentenyl diphosphate biosynthesis via mevalonate pathway (isoprenoid biosynthesis) in Haloferax mucosum ATCC BAA-1512.
